# Pyruvate metabolism - Syntrophotalea carbinolica
KEGG pathway pca00620
Organism: Syntrophotalea carbinolica (Prokaryotes > Bacteria > Thermodesulfobacteriota > Syntrophotalea)
Genes are placed on KEGG's reference pathway by orthology. The organism may not use every step.
Class: Metabolism > Carbohydrate metabolism

Pyruvate oxidation, pyruvate => acetyl-CoA (module M00307, complete in this genome)
Step 1: Pyruvate + Thiamin diphosphate => 2-(alpha-Hydroxyethyl)thiamine diphosphate. Reaction R00014. No gene is listed for this step.
Step 2: 2-(alpha-Hydroxyethyl)thiamine diphosphate + Enzyme N6-(lipoyl)lysine => [Dihydrolipoyllysine-residue acetyltransferase] S-acetyldihydrolipoyllysine + Thiamin diphosphate. Reaction R03270. No gene is listed for this step.
Step 3: [Dihydrolipoyllysine-residue acetyltransferase] S-acetyldihydrolipoyllysine <=> Acetyl-CoA + Enzyme N6-(dihydrolipoyl)lysine. Acetyl-CoA + Enzyme N6-(dihydrolipoyl)lysine <=> CoA + [Dihydrolipoyllysine-residue acetyltransferase] S-acetyldihydrolipoyllysine (R02569, EC 2.3.1.12). Catalysed by pyruvate dehydrogenase E2 component (dihydrolipoyllysine-residue acetyltransferase): acoC (Pcar_0345).
  Alternative to steps 1-3: Pyruvate => Acetyl-CoA. Pyruvate + CoA + NAD+ <=> Acetyl-CoA + CO2 + NADH + H+ (R00209, EC 1.2.1.104). Catalysed by dihydrolipoyl dehydrogenase: lpdA-2 (Pcar_1486), acoL (Pcar_0347); pyruvate dehydrogenase E2 component (dihydrolipoyllysine-residue acetyltransferase): acoC. Alternatively: 2 Reduced ferredoxin + Acetyl-CoA + CO2 + 2 H+ <=> 2 Oxidized ferredoxin + Pyruvate + CoA (R01196, EC 1.2.7.1, 1.2.7.11). Catalysed by pyruvate ferredoxin oxidoreductase alpha subunit: Pcar_1239; pyruvate ferredoxin oxidoreductase beta subunit: Pcar_1240; pyruvate ferredoxin oxidoreductase gamma subunit: Pcar_1238; 2-oxoglutarate/2-oxoacid ferredoxin oxidoreductase subunit alpha: korA (Pcar_1030), vorA (Pcar_1545); 2-oxoglutarate/2-oxoacid ferredoxin oxidoreductase subunit beta: korB (Pcar_1029), vorB (Pcar_1546); pyruvate-ferredoxin/flavodoxin oxidoreductase: por-2 (Pcar_1034), por-1 (Pcar_0377). Alternatively: Pyruvate + CoA + Oxidized flavodoxin <=> Acetyl-CoA + CO2 + Reduced flavodoxin (R10866, EC 1.2.8.1). Catalysed by pyruvate-ferredoxin/flavodoxin oxidoreductase: por-2, por-1.
Step 4: Enzyme N6-(dihydrolipoyl)lysine <=> Enzyme N6-(lipoyl)lysine. Enzyme N6-(dihydrolipoyl)lysine + NAD+ <=> Enzyme N6-(lipoyl)lysine + NADH + H+ (R07618, EC 1.8.1.4). Catalysed by dihydrolipoyl dehydrogenase: lpdA-2, acoL.

Phosphate acetyltransferase-acetate kinase pathway, acetyl-CoA => acetate (module M00579, complete in this genome)
Step 1: Acetyl-CoA <=> Acetyl phosphate. Acetyl-CoA + Orthophosphate <=> CoA + Acetyl phosphate (R00230, EC 2.3.1.8). Catalysed by phosphate acetyltransferase: pta-1 (Pcar_2542), pta-2 (Pcar_2850).
Step 2: Acetyl phosphate <=> Acetate. ATP + Acetate <=> ADP + Acetyl phosphate (R00315, EC 2.7.2.1). Catalysed by acetate kinase: Pcar_2427, ackA-1 (Pcar_2543), ackA-2 (Pcar_0557).

Further reactions
  Pyruvate <=> Phosphoenolpyruvate. ATP + Pyruvate + Orthophosphate <=> AMP + Phosphoenolpyruvate + Diphosphate (R00206, EC 2.7.9.1). Catalysed by pyruvate, orthophosphate dikinase: ppdK (Pcar_0600).
  Oxaloacetate <=> (S)-Malate. (S)-Malate + NAD+ <=> Oxaloacetate + NADH + H+ (R00342, EC 1.1.1.37). Catalysed by malate dehydrogenase: mdh (Pcar_1037).
  Pyruvate <=> Phosphoenolpyruvate. ATP + Pyruvate + H2O <=> AMP + Phosphoenolpyruvate + Orthophosphate (R00199, EC 2.7.9.2). Catalysed by pyruvate, water dikinase: ppsA-1 (Pcar_2435), Pcar_3011.
  Phosphoenolpyruvate => Pyruvate. ATP + Pyruvate <=> ADP + Phosphoenolpyruvate (R00200, EC 2.7.1.40). Catalysed by pyruvate kinase: pyk (Pcar_2983).
  Acetyl phosphate => Acetate. Acetyl phosphate + H2O <=> Acetate + Orthophosphate (R00317, EC 3.6.1.7). Catalysed by acylphosphatase: Pcar_2214.
  Acetate <=> Acetyl adenylate. ATP + Acetate <=> Diphosphate + Acetyl adenylate (R00316, EC 6.2.1.1). Catalysed by acetyl-CoA synthetase: Pcar_1242.
  Acetyl adenylate <=> Acetyl-CoA. Acetyl adenylate + CoA <=> AMP + Acetyl-CoA (R00236, EC 6.2.1.1). Catalysed by acetyl-CoA synthetase: Pcar_1242.
  Acetyl-CoA => (R)-2-Hydroxybutane-1,2,4-tricarboxylate. Acetyl-CoA + H2O + 2-Oxoglutarate <=> (R)-2-Hydroxybutane-1,2,4-tricarboxylate + CoA (R00271, EC 2.3.3.14). Catalysed by homocitrate synthase NifV: nifV (Pcar_2110).
  Pyruvate => Oxaloacetate. ATP + Pyruvate + HCO3- <=> ADP + Orthophosphate + Oxaloacetate (R00344, EC 6.4.1.1). Catalysed by pyruvate carboxylase: pyc (Pcar_1957).
  Acetyl-CoA => Malonyl-CoA. ATP + Acetyl-CoA + HCO3- <=> ADP + Orthophosphate + Malonyl-CoA (R00742, EC 6.4.1.2). Catalysed by acetyl-CoA carboxylase, biotin carboxylase subunit: accC (Pcar_2127); acetyl-CoA carboxylase carboxyl transferase subunit alpha: accA (Pcar_1223); acetyl-CoA carboxylase carboxyl transferase subunit beta: accD (Pcar_0737); acetyl-CoA carboxylase biotin carboxyl carrier protein: accB (Pcar_2128).
  Acetyl-CoA => alpha-Isopropylmalate. alpha-Isopropylmalate + CoA <=> Acetyl-CoA + 3-Methyl-2-oxobutanoic acid + H2O (R01213, EC 2.3.3.13). Catalysed by 2-isopropylmalate synthase: cimA (Pcar_1007), leuA (Pcar_1907).
  Phosphoenolpyruvate => Pyruvate. Nucleoside triphosphate + Pyruvate <=> NDP + Phosphoenolpyruvate (R02320, EC 2.7.1.40). Catalysed by pyruvate kinase: pyk.
  Oxaloacetate <=> Phosphoenolpyruvate. GTP + Oxaloacetate <=> GDP + Phosphoenolpyruvate + CO2 (R00431, EC 4.1.1.32). Catalysed by phosphoenolpyruvate carboxykinase (GTP): pckA (Pcar_1766).
  Oxaloacetate <=> Phosphoenolpyruvate. ITP + Oxaloacetate <=> IDP + Phosphoenolpyruvate + CO2 (R00726, EC 4.1.1.32). Catalysed by phosphoenolpyruvate carboxykinase (GTP): pckA.
  (S)-Malate <=> Fumarate. (S)-Malate <=> Fumarate + H2O (R01082, EC 4.2.1.2). Catalysed by fumarate hydratase, class II: fumC (Pcar_0324).
  Acetaldehyde <=> Acetyl-CoA. Acetaldehyde + CoA + NAD+ <=> Acetyl-CoA + NADH + H+ (R00228, EC 1.2.1.10). Catalysed by acetaldehyde dehydrogenase / alcohol dehydrogenase: Pcar_2758.
  Ethanol <=> Acetaldehyde. Ethanol + NAD+ <=> Acetaldehyde + NADH + H+ (R00754, EC 1.1.1.1). Catalysed by alcohol dehydrogenase: Pcar_2506, Pcar_1246; acetaldehyde dehydrogenase / alcohol dehydrogenase: Pcar_2758; alcohol dehydrogenase: Pcar_0255, Pcar_2847, Pcar_0251, Pcar_1594, Pcar_2848.
  (R)-S-Lactoylglutathione => (R)-Lactate. (R)-S-Lactoylglutathione + H2O <=> Glutathione + (R)-Lactate (R01736, EC 3.1.2.6). Catalysed by hydroxyacylglutathione hydrolase: ycbL (Pcar_2012).
  (R)-S-Lactoylglutathione <=> Methylglyoxal. (R)-S-Lactoylglutathione <=> Glutathione + Methylglyoxal (R02530, EC 4.4.1.5). Catalysed by lactoylglutathione lyase: gloA-1 (Pcar_1477), gloA-2 (Pcar_0506).

Compounds on the reference map, across all species
Pyruvate; Acetyl-CoA; Acetate; Oxaloacetate; Succinate; Formate; Thiamin diphosphate; Phosphoenolpyruvate; Malonyl-CoA; Acetaldehyde; Fumarate; (S)-Malate; (S)-Lactate; Acetyl phosphate; (R)-Lactate; Acetoacetyl-CoA; (S)-Lactaldehyde; Ethanol; Methylglyoxal; (R)-Lactaldehyde; (R)-2-Hydroxybutane-1,2,4-tricarboxylate; (R)-2-Ethylmalate; alpha-Isopropylmalate; Acetylenedicarboxylate; (R)-S-Lactoylglutathione; 2-Hydroxyethylenedicarboxylate; 2-(alpha-Hydroxyethyl)thiamine diphosphate; Acetyl adenylate; 2-Propylmalate; Enzyme N6-(lipoyl)lysine; Enzyme N6-(dihydrolipoyl)lysine; [Dihydrolipoyllysine-residue acetyltransferase] S-acetyldihydrolipoyllysine

Modules complete in this genome
  Phosphate acetyltransferase-acetate kinase pathway, acetyl-CoA => acetate (M00579)
  Pyruvate oxidation, pyruvate => acetyl-CoA (M00307)

Related pathways
  Glycolysis / Gluconeogenesis; Citrate cycle (TCA cycle); Fatty acid biosynthesis; Alanine, aspartate and glutamate metabolism; Glycine, serine and threonine metabolism; Valine, leucine and isoleucine biosynthesis; Lysine biosynthesis; Glyoxylate and dicarboxylate metabolism; Propanoate metabolism; Butanoate metabolism; Nicotinate and nicotinamide metabolism
